A KEGG organism pathway
Organism: Thalassobaculum sp. OXR-137 (Prokaryotes > Bacteria > Alphaproteobacteria > Thalassobaculum)
Projected from a reference pathway through KEGG orthologs, so not all of it need apply to this organism.

Reaction sequence 1 (genes listed for only part of it)
(1) Geranylgeranyl diphosphate => Prephytoene diphosphate. 2 Geranylgeranyl diphosphate <=> Diphosphate + Prephytoene diphosphate (R02065, EC 2.5.1.32). Catalysed by 15-cis-phytoene synthase: T8K17_11725, T8K17_17325.
(2) Prephytoene diphosphate => 15-cis-Phytoene. Prephytoene diphosphate <=> Diphosphate + 15-cis-Phytoene (R04218, EC 2.5.1.32). Catalysed by 15-cis-phytoene synthase: T8K17_11725, T8K17_17325.
(3) 15-cis-Phytoene => 15,9'-dicis-Phytofluene. Reaction R09653. No gene is listed for this step.
(4) 15,9'-dicis-Phytofluene => 9,15,9'-tricis-zeta-Carotene. Reaction R09654. No gene is listed for this step.
(5) 9,15,9'-tricis-zeta-Carotene => 9,9'-dicis-zeta-Carotene. Reaction R09655. No gene is listed for this step.
(6) 9,9'-dicis-zeta-Carotene => 7,9,9'-tricis-Neurosporene. Reaction R09656. No gene is listed for this step.
(7) 7,9,9'-tricis-Neurosporene => 7,9,7',9'-tetracis-Lycopene. Reaction R09658. No gene is listed for this step.
(8) 7,9,7',9'-tetracis-Lycopene => Lycopene. Reaction R07512. No gene is listed for this step.
(9) From the product of step 2: 15-cis-Phytoene => all-trans-Phytofluene. 15-cis-Phytoene + Acceptor <=> all-trans-Phytofluene + Reduced acceptor (R09692, EC 1.3.99.28, 1.3.99.29, 1.3.99.31). Catalysed by phytoene desaturase: crtI (T8K17_11720).
(10) all-trans-Phytofluene => all-trans-zeta-Carotene. all-trans-Phytofluene + Acceptor <=> all-trans-zeta-Carotene + Reduced acceptor (R04787, EC 1.3.99.28, 1.3.99.29, 1.3.99.31). Catalysed by phytoene desaturase: crtI.
(11) all-trans-zeta-Carotene => all-trans-Neurosporene. all-trans-zeta-Carotene + Reduced acceptor + Oxygen <=> all-trans-Neurosporene + 2 H2O + Acceptor (R04798, EC 1.3.99.26, 1.3.99.28, 1.3.99.31). Catalysed by phytoene desaturase: crtI.
(12) all-trans-Neurosporene => Lycopene. all-trans-Neurosporene + Reduced acceptor + Oxygen <=> Lycopene + Acceptor + 2 H2O (R04800, EC 1.3.99.26, 1.3.99.31). Catalysed by phytoene desaturase: crtI.

Reaction sequence 2
(1) Lycopene => 1-Hydroxy-1,2-dihydrolycopene. Lycopene + H2O <=> 1-Hydroxy-1,2-dihydrolycopene (R07519, EC 4.2.1.131). Catalysed by carotenoid 1,2-hydratase: T8K17_11740.
(2) 1-Hydroxy-1,2-dihydrolycopene => 3,4-Dehydrorhodopin. 1-Hydroxy-1,2-dihydrolycopene + Acceptor <=> 3,4-Dehydrorhodopin + Reduced acceptor (R07520, EC 1.3.99.27). Catalysed by 1-hydroxycarotenoid 3,4-desaturase: crtI (T8K17_11745).
(3) 3,4-Dehydrorhodopin => Anhydrorhodovibrin. 3,4-Dehydrorhodopin + S-Adenosyl-L-methionine <=> Anhydrorhodovibrin + S-Adenosyl-L-homocysteine (R07521, EC 2.1.1.210). Catalysed by demethylspheroidene O-methyltransferase: T8K17_11755.
(4) Anhydrorhodovibrin => Rhodovibrin. Anhydrorhodovibrin + H2O <=> Rhodovibrin (R07522, EC 4.2.1.131). Catalysed by carotenoid 1,2-hydratase: T8K17_11740.
(5) Rhodovibrin <=> Hydroxyspirilloxanthin (R07523, EC 1.3.99.27). Catalysed by 1-hydroxycarotenoid 3,4-desaturase: crtI.
(6) Hydroxyspirilloxanthin => Spirilloxanthin. Hydroxyspirilloxanthin + S-Adenosyl-L-methionine <=> Spirilloxanthin + S-Adenosyl-L-homocysteine (R07524, EC 2.1.1.210). Catalysed by demethylspheroidene O-methyltransferase: T8K17_11755.

Further reactions
gamma-Carotene => 1'-Hydroxy-gamma-carotene. gamma-Carotene + H2O <=> 1'-Hydroxy-gamma-carotene (R07516, EC 4.2.1.131). Catalysed by carotenoid 1,2-hydratase: T8K17_11740.
1'-Hydroxy-1',2'-dihydro-beta,psi-caroten-4'-one => Thiothece-474. 1'-Hydroxy-1',2'-dihydro-beta,psi-caroten-4'-one + S-Adenosyl-L-methionine <=> Thiothece-474 + S-Adenosyl-L-homocysteine (R12753, EC 2.1.1.210). Catalysed by demethylspheroidene O-methyltransferase: T8K17_11755.
Prephytoene diphosphate => 15-cis-Phytoene. Prephytoene diphosphate <=> all-trans-Phytoene + Diphosphate (R07270, EC 2.5.1.32). Catalysed by 15-cis-phytoene synthase: T8K17_11725, T8K17_17325.
all-trans-Neurosporene => Chloroxanthin. all-trans-Neurosporene + H2O <=> Chloroxanthin (R07532, EC 4.2.1.131). Catalysed by carotenoid 1,2-hydratase: T8K17_11740.
Chloroxanthin => 3,4-Dihydrospheroidene. Chloroxanthin + S-Adenosyl-L-methionine <=> 3,4-Dihydrospheroidene + S-Adenosyl-L-homocysteine (R07533, EC 2.1.1.210). Catalysed by demethylspheroidene O-methyltransferase: T8K17_11755.
Chloroxanthin <=> Demethylspheroidene (R07534, EC 1.3.99.27). Catalysed by 1-hydroxycarotenoid 3,4-desaturase: crtI.
Demethylspheroidene => Spheroidene. Demethylspheroidene + S-Adenosyl-L-methionine <=> Spheroidene + S-Adenosyl-L-homocysteine (R07535, EC 2.1.1.210). Catalysed by demethylspheroidene O-methyltransferase: T8K17_11755.
Spheroidene => Hydroxyspheroidene. Spheroidene + H2O <=> Hydroxyspheroidene (R07536, EC 4.2.1.131). Catalysed by carotenoid 1,2-hydratase: T8K17_11740.
Spheroidenone => Hydroxyspheroidenone. Spheroidenone + H2O <=> Hydroxyspheroidenone (R07539, EC 4.2.1.131). Catalysed by carotenoid 1,2-hydratase: T8K17_11740.
1-Hydroxy-1,2-dihydrolycopene => 3,4-Dihydroanhydrorhodovibrin. 1-Hydroxy-1,2-dihydrolycopene + S-Adenosyl-L-methionine <=> 3,4-Dihydroanhydrorhodovibrin + S-Adenosyl-L-homocysteine (R07527, EC 2.1.1.210). Catalysed by demethylspheroidene O-methyltransferase: T8K17_11755.
3,4-Dihydroanhydrorhodovibrin => 3',4'-Dihydrorhodovibrin. 3,4-Dihydroanhydrorhodovibrin + H2O <=> 3',4'-Dihydrorhodovibrin (R07528, EC 4.2.1.131). Catalysed by carotenoid 1,2-hydratase: T8K17_11740.
3',4'-Dihydrorhodovibrin => 3,4,3',4'-Tetrahydrospirilloxanthin. 3',4'-Dihydrorhodovibrin + S-Adenosyl-L-methionine <=> 3,4,3',4'-Tetrahydrospirilloxanthin + S-Adenosyl-L-homocysteine (R07529, EC 2.1.1.210). Catalysed by demethylspheroidene O-methyltransferase: T8K17_11755.
Chlorobactene => Hydroxychlorobactene. Chlorobactene + H2O <=> Hydroxychlorobactene (R07543, EC 4.2.1.131). Catalysed by carotenoid 1,2-hydratase: T8K17_11740.
1'-Hydroxy-gamma-carotene <=> 1'-Hydroxytorulene (R07517, EC 1.14.99.-). Catalysed by 1-hydroxycarotenoid 3,4-desaturase: crtI.

This pathway is Carotenoid biosynthesis - Thalassobaculum sp. OXR-137.
KEGG pathway thar00906
Class: Metabolism > Metabolism of terpenoids and polyketides

Modules complete in this genome
Lycopene biosynthesis, geranylgeranyl-PP => lycopene (M00097)
Spirilloxanthin biosynthesis, bacteria, lycopene => spirilloxanthin (M01039)
